Amino acid metabolism > amino acid degradation > gamma-aminobutyrate (GABA) > gamma-hydroxybutyrate formation > bifunctional gamma-hydroxybutyrate dehydrogenase and glyoxylate reductase
Arabidopsis thaliana, MapMan bin assignment (MapMan store resource 532)

Identifier: 4.6.2.3.1
Parent bin: Amino acid metabolism > amino acid degradation > gamma-aminobutyrate (GABA) > gamma-hydroxybutyrate formation

Genes assigned to this bin (2):
- GLYR1 (glyoxylate reductase 1)
- GLYR2 (glyoxylate reductase 2)
